Organism: Nicotiana sylvestris
Source: PlantRegMap (part 1 of 2)

Genes with the motif in their promoter (2242):
LOC104249454, LOC104217706, LOC104217001, LOC104244371, LOC104216370, LOC104212169, LOC104218211, LOC104218565, LOC104227466, LOC104241289, LOC104241512, LOC104245386, LOC104250078, LOC104215298, LOC104210954, LOC104211575, LOC104216672, LOC104230709, LOC104236431, LOC104244187, LOC104240346, LOC104235356, LOC104216287, LOC104223902, LOC104249396,
LOC104233329, LOC104215313, LOC104221186, LOC104221843, LOC104222334, LOC104222359, LOC104210662, LOC104231234, LOC104227892, LOC104216411, LOC104214968, LOC104238881, LOC104210546, LOC104246234, LOC104230454, LOC104211053, LOC104233585, LOC104243943, LOC104246457, LOC104230461, LOC104225799, LOC104216701, LOC104228820, LOC104211085, LOC104218537,
LOC104215548, LOC104239258, TRNAQ-CUG, LOC104214202, LOC104214198, LOC104211849, LOC104243891, LOC104244701, LOC104232266, LOC104224802, LOC104234621, LOC104237464, LOC104222540, LOC104213003, LOC104226061, LOC104229086, LOC104244184, LOC104234967, LOC104211206, LOC104239324, LOC104228550, LOC104238354, LOC104245217, LOC104244551, LOC104225325,
LOC104224916, LOC104213485, LOC104249588, LOC104214617, LOC104243967, LOC104234435, LOC104248869, LOC104212527, LOC104211813, LOC104229290, LOC104247213, LOC104228160, LOC104243712, LOC104233366, LOC104230028, LOC104216381, LOC104214628, LOC104235691, LOC104222493, LOC104229907, LOC104226213, LOC104228916, LOC104235070, LOC104213994, LOC104246059,
LOC104226748, LOC104241390, LOC104248849, LOC104228366, LOC104224080, LOC104215156, LOC104215681, LOC104243547, LOC104224211, LOC104213202, LOC104247528, LOC104221185, LOC104218173, LOC104225272, LOC104220447, LOC104211312, LOC104243426, LOC104236309, LOC104244065, LOC104219715, LOC104249403, LOC104234388, LOC104231924, LOC104215553, LOC104235793,
LOC104223663, LOC104216211, LOC104238901, LOC104248632, LOC104214556, LOC104247464, LOC104236759, LOC104232439, LOC104219282, LOC104240788, LOC104224123, LOC104230275, LOC104219008, LOC104245179, LOC104210820, LOC104249903, LOC104243262, LOC104215471, LOC104237279, LOC104211463, LOC104236949, LOC104232785, LOC104214748, LOC104224214, LOC104212283,
LOC104234488, LOC104235149, LOC104229488, LOC104238557, LOC104216830, LOC104237867, LOC104231325, LOC104236739, LOC104244728, LOC104213519, LOC104228010, LOC104225688, LOC104223788, LOC104239795, LOC104211126, LOC104234873, LOC104243114, LOC104214061, LOC104227656, LOC104226083, LOC104226307, LOC104211288, LOC104241001, LOC104220934, LOC104242945,
LOC104229000, LOC104214759, LOC104235537, LOC104231506, LOC104222470, LOC104226904, LOC104213815, LOC104232249, LOC104229734, LOC104245285, LOC104212369, LOC104230917, LOC104210681, LOC104212634, LOC104211444, LOC104239946, LOC104249443, LOC104212039, LOC104215889, LOC104222806, LOC104218210, LOC104239988, LOC104232940, LOC104238392, LOC104239799,
LOC104215675, LOC104218600, LOC104242728, LOC104225277, LOC104234703, LOC104210702, LOC104216871, LOC104222744, LOC104249068, LOC104223313, LOC104220655, LOC104239576, LOC104249872, LOC104212796, LOC104210539, LOC104246989, LOC104221366, LOC104231236, LOC104213839, LOC104218712, LOC104241547, LOC104241185, LOC104219733, LOC104241949, LOC104235015,
LOC104241252, LOC104217400, LOC104225230, LOC104211121, LOC104215266, LOC104228778, LOC104248464, LOC104217415, LOC104218532, LOC104241711, LOC104222299, LOC104239791, LOC104221291, LOC104233999, LOC104245038, LOC104249089, LOC104245610, LOC104238800, LOC104242815, LOC104239340, LOC104239994, LOC104226025, LOC104244494, LOC104244716, LOC104249295,
LOC104212700, LOC104249234, LOC104236968, LOC104227848, LOC104231628, LOC104243346, LOC104228450, LOC104222905, LOC104242896, LOC104214829, LOC104227857, LOC104237372, LOC104242273, LOC104222052, LOC104217049, LOC104219862, LOC104244046, LOC104212627, LOC104237665, LOC104243396, LOC104224541, LOC104238586, LOC104210877, LOC104245605, LOC104235565,
LOC104239536, LOC104246949, LOC104237962, LOC104211835, LOC104230673, LOC104226238, LOC104211796, LOC104219577, LOC104249461, LOC104228975, LOC104249442, LOC104241439, LOC104210017, LOC104221890, LOC104213738, LOC104226572, LOC104232616, LOC104215760, LOC104248257, LOC104243329, LOC104232651, LOC104237374, LOC104230169, LOC104238748, LOC104238620,
LOC104221021, LOC104243939, LOC104210603, LOC104234627, LOC104222602, LOC104248879, LOC104210130, LOC104222378, LOC104216546, LOC104227641, LOC104228612, LOC104224094, LOC104219987, LOC104229347, LOC104242318, LOC104214220, LOC104233511, LOC104222633, LOC104247079, LOC104227396, LOC104249053, LOC104215975, LOC104233575, LOC104223220, LOC104215288,
LOC104210716, LOC104225490, LOC104222205, LOC104216400, LOC104216110, LOC104225450, LOC104236195, LOC104212339, LOC104235924, LOC104224546, LOC104244193, LOC104214701, LOC104226190, LOC104210114, LOC104219274, LOC104225099, LOC104248493, LOC104219904, LOC104236196, LOC104246092, LOC104226502, TRNAG-UCC, LOC104245408, LOC104224775, LOC104216418,
LOC104229297, LOC104236385, LOC104222657, LOC104230450, LOC104240451, LOC104243751, LOC104219973, LOC104249680, LOC104225825, LOC104214410, LOC104249470, LOC104232589, LOC104219840, LOC104231511, LOC104219161, LOC104218647, LOC104224035, LOC104215915, LOC104243690, LOC104228099, LOC104226579, LOC104224722, LOC104229974, LOC104248301, LOC104232197,
LOC104225030, LOC104211104, LOC104239455, LOC104234643, LOC104231986, LOC104233983, LOC104243877, LOC104217058, LOC104237938, LOC104211748, LOC104223153, LOC104210235, LOC104213680, LOC104233062, LOC104224044, LOC104241684, LOC104233525, LOC104228588, LOC104227400, LOC104239069, LOC104216750, LOC104246224, LOC104223938, LOC104223985, LOC104220895,
LOC104230606, LOC104223604, LOC104249787, LOC104246647, LOC104248801, LOC104224787, LOC104224365, LOC104213420, LOC104249071, LOC104217322, LOC104241485, LOC104211549, LOC104244400, LOC104219647, LOC104223946, LOC104242689, LOC104244645, LOC104216940, LOC104243601, LOC104231753, LOC104247950, LOC104239626, LOC104234836, LOC104245692, LOC104241736,
LOC104250202, LOC104228572, LOC104239510, LOC104241179, LOC104227722, LOC104238317, LOC104234891, LOC104230008, LOC104236829, LOC104220146, LOC104221261, LOC104220388, LOC104218264, LOC104246911, LOC104232566, LOC104237978, LOC104248178, LOC104227173, TRNAD-GUC, LOC104214476, LOC104218921, LOC104235959, LOC104245305, LOC104249201, LOC104244369,
LOC104237154, LOC104218531, LOC104211828, LOC104219534, LOC104233228, LOC104224859, LOC104238621, LOC104234710, LOC104226805, LOC104242990, LOC104212891, LOC104218356, LOC104224977, LOC104241115, LOC104237051, LOC104233158, LOC104229068, TRNAR-CCU, LOC104241750, LOC104219643, LOC104224997, LOC104236050, LOC104236267, LOC104234255, LOC104239771,
LOC104219673, LOC104220715, LOC104217602, LOC104213968, LOC104235043, LOC104220098, LOC104236053, LOC104237896, LOC104238987, LOC104222679, LOC104245112, LOC104226241, LOC104231935, LOC104228438, LOC104227294, LOC104239111, LOC104239318, LOC104223656, LOC104223640, LOC104245199, LOC104240118, LOC104245940, LOC104247281, LOC104214832, LOC104215674,
LOC104218882, LOC104239187, LOC104231438, LOC104243065, LOC104229096, LOC104235420, LOC104224367, LOC104247377, LOC104228154, LOC104215462, LOC104222819, LOC104237907, LOC104223941, LOC104215146, LOC104210111, LOC104237235, LOC104219022, LOC104221545, LOC104228793, ndhJ, LOC104211303, LOC104242944, LOC104239803, LOC104217245, LOC104213666,
LOC104245083, LOC104242778, LOC104213317, LOC104210588, LOC104246641, LOC104219892, LOC104230518, LOC104223467, LOC104243878, LOC104237392, LOC104248710, LOC104249380, LOC104214608, LOC104245241, LOC104218887, LOC104212021, LOC104221055, LOC104227203, LOC104212847, LOC104214923, LOC104244813, LOC104217599, LOC104235963, LOC104239466, LOC104248795,
LOC104242794, LOC104249401, LOC104233991, LOC104218014, LOC104230295, LOC104248634, LOC104240521, LOC104247846, LOC104211063, LOC104225719, LOC104233695, LOC104249957, LOC104234546, LOC104218598, LOC104232856, LOC104241484, LOC104215211, LOC104248401, LOC104244700, LOC104223340, LOC104216636, LOC104240459, LOC104230105, LOC104247313, LOC104247542,
LOC104221031, LOC104231421, LOC104247914, LOC104217404, LOC104226123, LOC104225343, LOC104236003, LOC104215623, LOC104241602, LOC104249713, TRNAV-AAC, LOC104224848, LOC104223897, LOC104243237, LOC104237000, LOC104226693, LOC104244487, LOC104248590, LOC104211138, LOC104230094, LOC104238433, LOC104245068, LOC104210660, LOC104242351, LOC104238953,
LOC104234332, LOC104238964, LOC104227840, LOC104247195, LOC104250056, LOC104241796, LOC104226469, LOC104241293, LOC104246016, LOC104217992, LOC104238312, LOC104229946, LOC104227041, LOC104224913, LOC104232484, LOC104226939, LOC104223106, LOC104234830, LOC104216011, LOC104242258, LOC104226211, LOC104222335, LOC104246948, LOC104245992, TRNAS-AGA,
LOC104224060, LOC104224012, LOC104223284, LOC104248641, LOC104215707, LOC104224026, LOC104234295, LOC104237381, LOC104239640, LOC104248482, LOC104231937, LOC104225523, LOC104219520, LOC104246294, LOC104245435, LOC104220403, LOC104249769, LOC104209944, LOC104218714, LOC104248847, LOC104213024, LOC104237348, LOC104224135, LOC104210221, LOC104237287,
LOC104246914, LOC104224259, LOC104240791, LOC104225930, LOC104232723, LOC104214462, LOC104223077, LOC104243791, LOC104239464, LOC104236008, LOC104232228, LOC104237280, LOC104247022, LOC104249901, LOC104240147, LOC104228769, LOC104221888, LOC104226992, LOC104241209, LOC104237093, LOC104232911, LOC104248582, LOC104248122, LOC104244673, LOC104218648,
LOC104210213, LOC104227538, LOC104215084, LOC104216507, LOC104222859, TRNAL-UAG, LOC104214993, LOC104215877, LOC104227084, LOC104247737, LOC104246992, LOC104212187, LOC104224393, LOC104240988, LOC104239673, LOC104222219, LOC104221520, LOC104216864, LOC104249239, LOC104226026, LOC104233245, LOC104234012, LOC104226872, LOC104228966, LOC104231105,
LOC104221973, LOC104247684, LOC104236490, LOC104213415, LOC104231661, LOC104233258, LOC104247651, LOC104244802, LOC104235893, LOC104248897, LOC104218613, LOC104242788, LOC104210069, LOC104228761, LOC104249710, LOC104222262, LOC104228942, LOC104244929, LOC104216462, LOC104216466, LOC104229274, LOC104211020, LOC104228210, LOC104246137, LOC104219194,
LOC104244833, LOC104214375, LOC104233337, LOC104218538, LOC104221086, LOC104246688, LOC104220048, LOC104221237, LOC104238265, LOC104238134, LOC104232751, LOC104219098, LOC104226555, LOC104249346, LOC104245701, LOC104223587, LOC104230452, LOC104245215, LOC104248457, LOC104221130, LOC104233856, LOC104219740, LOC104249241, LOC104213158, LOC104241600,
LOC104247066, LOC104215655, LOC104248763, LOC104215216, LOC104242470, LOC104229915, LOC104216455, LOC104213717, LOC104226215, LOC104226394, LOC104210885, LOC104241932, LOC104214912, LOC104220815, LOC104214460, LOC104223431, LOC104250179, LOC104249648, LOC104241249, LOC104248560, LOC104219249, LOC104248843, LOC104226210, LOC104230292, LOC104221006,
LOC104241468, LOC104232055, LOC104216099, LOC104210675, LOC104239588, LOC104235829, LOC104243488, LOC104222638, LOC104236607, LOC104234892, LOC104211278, LOC104242002, LOC104244256, LOC104248215, LOC104211321, LOC104233430, LOC104247111, LOC104211584, LOC104229500, LOC104241331, LOC104246166, LOC104218461, LOC104222772, LOC104211750, LOC104243160,
LOC104243600, LOC104211441, LOC104238819, LOC104227984, LOC104246078, LOC104236712, LOC104224022, LOC104237085, LOC104249242, LOC104236452, LOC104229924, LOC104218178, LOC104233177, LOC104224962, LOC104210740, LOC104222328, LOC104243321, LOC104232363, LOC104220285, LOC104233048, LOC104228530, LOC104220017, LOC104218692, LOC104220963, LOC104229675,
LOC104225499, LOC104209988, LOC104243255, LOC104233944, LOC104210247, LOC104222002, LOC104237110, LOC104244790, LOC104227310, LOC104226671, LOC104224847, LOC104237324, LOC104245027, LOC104225633, LOC104225737, LOC104212159, LOC104230621, LOC104218834, LOC104241679, LOC104227156, LOC104244323, LOC104221537, LOC104211873, LOC104221558, LOC104245023,
LOC104219497, LOC104237785, LOC104210530, TRNAT-CGU, LOC104226976, LOC104243266, LOC104216140, LOC104217248, LOC104228860, LOC104230244, LOC104244972, LOC104227772, LOC104235194, LOC104236033, LOC104223591, LOC104211853, LOC104218527, LOC104219590, LOC104215277, LOC104229472, LOC104221284, LOC104241285, LOC104236647, LOC104242593, LOC104222931,
LOC104224714, LOC104243736, LOC104236049, LOC104235404, LOC104246534, LOC104226794, LOC104232344, LOC104224676, LOC104215786, LOC104248725, LOC104211497, LOC104220480, LOC104219796, LOC104250068, LOC104217711, LOC104244048, LOC104227336, LOC104237537, LOC104225971, LOC104212668, LOC104214340, LOC104234506, LOC104235694, LOC104220940, LOC104225379,
LOC104241851, LOC104227553, LOC104216680, LOC104230964, LOC104233814, LOC104230557, LOC104228763, LOC104210458, LOC104231671, LOC104228873, LOC104240185, LOC104210469, LOC104217208, LOC104227597, LOC104237666, LOC104235392, LOC104221022, LOC104212704, LOC104215099, LOC104210222, LOC104214032, LOC104223569, LOC104229277, LOC104225938, LOC104238975,
LOC104243167, LOC104228710, LOC104218006, LOC104235844, LOC104212913, LOC104233079, LOC104229430, LOC104244756, LOC104213793, LOC104214137, LOC104248270, LOC104211417, LOC104210794, LOC104219604, LOC104234595, LOC104235394, LOC104241517, LOC104233009, LOC104218089, LOC104241137, LOC104219390, LOC104211825, LOC104210310, LOC104238868, LOC104233690,
LOC104210101, LOC104226041, LOC104237484, LOC104245843, LOC104216306, LOC104223628, LOC104248043, LOC104215435, LOC104227600, LOC104216813, LOC104227766, LOC104212979, LOC104244080, LOC104244348, LOC104224278, LOC104213992, LOC104210513, LOC104242268, LOC104243137, LOC104210608, LOC104231523, LOC104233634, LOC104249386, LOC104224503, LOC104231302,
LOC104222959, LOC104238356, LOC104222115, LOC104210475, LOC104215625, LOC104215517, LOC104218659, LOC104237238, LOC104231062, LOC104231393, LOC104214399, LOC104248115, LOC104219033, LOC104220482, LOC104243234, LOC104227811, LOC104216105, LOC104221445, LOC104221812, LOC104248519, LOC104240254, LOC104247157, LOC104236235, LOC104227816, LOC104232476,
LOC104230250, LOC104215075, LOC104223067, LOC104234628, LOC104249906, LOC104226114, LOC104230672, LOC104247361, LOC104217409, LOC104242302, LOC104211857, LOC104226780, LOC104226466, LOC104225581, LOC104215879, trnS, LOC104234649, LOC104246813, LOC104216417, LOC104214064, LOC104227096, LOC104244822, LOC104241044, TRNAN-GUU, LOC104235535,
LOC104245856, LOC104212990, LOC104227833, LOC104226165, LOC104249947, LOC104241127, LOC104222132, LOC104242612, LOC104232561, LOC104235163, LOC104240256, LOC104219633, LOC104231257, LOC104243307, LOC104236370, LOC104224383, LOC104219174, LOC104235506, LOC104244626, LOC104240486, LOC104218142, LOC104228289, LOC104245538, LOC104227565, LOC104241664,
LOC104228526, LOC104222569, LOC104246751, LOC104224563, LOC104217551, LOC104237343, LOC104212501, LOC104228379, LOC104236629, LOC104232803, LOC104219602, LOC104227860, LOC104245132, LOC104212759, LOC104244652, LOC104224983, LOC104220845, LOC104239823, LOC104246186, LOC104236409, LOC104247930, TRNAY-GUA, LOC104229437, LOC104230332, LOC104226850,
LOC104227521, LOC104247381, LOC104241871, LOC104233120, LOC104217997, LOC104229624, LOC104227032, LOC104240932, LOC104219420, LOC104212264, LOC104237683, LOC104243760, LOC104211836, LOC104211247, LOC104240464, LOC104249298, LOC104237471, LOC104239696, LOC104246793, LOC104217868, LOC104220616, LOC104249810, LOC104240344, LOC104211254, LOC104222331,
LOC104243441, LOC104232568, LOC104214450, LOC104234882, LOC104243148, LOC104240502, LOC104219365, LOC104228553, LOC104250185, LOC104223799, LOC104238924, LOC104236057, LOC104246849, LOC104218672, LOC104229816, LOC104216527, LOC104237130, LOC104210480, LOC104248070, LOC104232467, LOC104241005, LOC104224105, LOC104237689, LOC104239488, LOC104236545

Regulon: LOC104233848 targets
